ATP-dependent chromatin remodeling - Salvia hispanica (chia)
KEGG pathway shis03082
Organism: Salvia hispanica (chia) (Eukaryotes > Plants > Eudicots > Mint family)
The steps and any description are KEGG's general ones. This genome's genes are matched to them by orthology.
Class: Genetic Information Processing > Chromosome

[Genes]
* 125196461: ISWI chromatin-remodeling complex ATPase CHR11 isoform X1 [K11654; EC 5.6.2.-]
* CHR17 (125221432): ISWI chromatin-remodeling complex ATPase CHR17 [K11654; EC 5.6.2.-]
* 125204215: ISWI chromatin-remodeling complex ATPase CHR11-like isoform X1 [K11654; EC 5.6.2.-]
* NF-YB11 (125190325): DNA polymerase epsilon subunit 3 [K02326; EC 2.7.7.7]
* MSI2 (125186201): WD-40 repeat-containing protein MSI2 [K10752]
* 125193505: WD-40 repeat-containing protein MSI4-like [K10752]
* 125209334: WD-40 repeat-containing protein MSI1-like [K10752]
* 125196766: WD-40 repeat-containing protein MSI1 isoform X1 [K10752]
* 125219027: WD-40 repeat-containing protein MSI1-like [K10752]
* 125199024: WD-40 repeat-containing protein MSI4-like [K10752]
* 125224252: helicase protein MOM1-like isoform X1 [K11642; EC 5.6.2.-]
* PKL (125213146): CHD3-type chromatin-remodeling factor PICKLE [K11643; EC 5.6.2.-]
* 125213233: helicase protein MOM1-like isoform X1 [K11643; EC 5.6.2.-]
* 125188970: histone deacetylase 6-like [K06067; EC 3.5.1.98]
* 125191887: histone deacetylase 6-like [K06067; EC 3.5.1.98]
* 125208442: histone deacetylase 19-like [K06067; EC 3.5.1.98]
* 125200974: histone deacetylase 19 [K06067; EC 3.5.1.98]
* 125222831: histone deacetylase 19-like [K06067; EC 3.5.1.98]
* HDA9 (125223169): histone deacetylase 9 [K06067; EC 3.5.1.98]
* BRM (125222240): ATP-dependent helicase BRM isoform X1 [K11647; EC 5.6.2.-]
* 125204160: ATP-dependent helicase BRM-like isoform X1 [K11647; EC 5.6.2.-]
* BSH (125196652): chromatin structure-remodeling complex protein BSH isoform X1 [K11648]
* 125185136: SWI/SNF complex subunit SWI3C-like [K11649]
* CHB3 (125191133): SWI/SNF complex subunit SWI3D isoform X1 [K11649]
* 125200401: SWI/SNF complex subunit SWI3B-like isoform X1 [K11649]
* SWI3A (125220234): SWI/SNF complex subunit SWI3A [K11649]
* 125222054: SWI/SNF complex subunit SWI3C-like isoform X1 [K11649]
* SWI3B (125222076): SWI/SNF complex subunit SWI3B-like isoform X1 [K11649]
* 125189054: SWI/SNF complex component SNF12 homolog isoform X1 [K11650]
* CHC1 (125198714): LOW QUALITY PROTEIN: SWI/SNF complex component SNF12 homolog [K11650]
* 125220771: LOW QUALITY PROTEIN: SWI/SNF complex component SNF12 homolog [K11650]
* 125215796: actin-related protein 4 isoform X1 [K11340]
* 125194510: actin-related protein 4-like [K11340]
* 125191871: uncharacterized protein LOC125191871 [K22184]
* 125194686: bromodomain testis-specific protein-like [K22184]
* 125220138: bromodomain-containing protein 9-like [K22184]
* 125221935: uncharacterized protein LOC125221935 [K22184]
* 125201506: uncharacterized protein LOC125201506 [K22184]
* 125213690: uncharacterized protein LOC125213690 [K22184]
* 125222217: uncharacterized protein LOC125222217 [K22184]
* 125187981: chromatin-remodeling ATPase INO80 isoform X1 [K11665; EC 5.6.2.-]
* 125211945: chromatin-remodeling ATPase INO80-like [K11665; EC 5.6.2.-]
* 125212059: INO80 complex subunit C [K11667]
* 125187183: uncharacterized protein LOC125187183 isoform X1 [K11671]
* 125190742: ubiquitin carboxyl-terminal hydrolase 2-like [K05610; EC 3.4.19.12]
* 125224285: ubiquitin carboxyl-terminal hydrolase 2-like [K05610; EC 3.4.19.12]
* RIN1 (125188949): ruvB-like protein 1 [K04499; EC 5.6.2.4]
* 125215991: ruvB-like 2 [K11338; EC 5.6.2.3]
* 125201576: ruvB-like 2 [K11338; EC 5.6.2.3]
* ARP5 (125206744): actin-related protein 5 [K11672]
* ARP9 (125202129): actin-related protein 9 [K11673]
* PIE1 (125186214): protein PHOTOPERIOD-INDEPENDENT EARLY FLOWERING 1 isoform X1 [K11661; EC 5.6.2.-]
* 125222109: SWR1-complex protein 4 isoform X1 [K11324]
* GAS41 (125188350): transcription initiation factor TFIID subunit 14b [K11341]
* 125222122: transcription initiation factor TFIID subunit 14b-like isoform X1 [K11341]
* SWC2 (125203547): SWR1 complex subunit 2 isoform X1 [K11664]
* 125185374: probable histone H2A variant 3 [K11251]
* 125190185: histone H2AX-like [K11251]
* 125190208: probable histone H2A.2 [K11251]
* 125188641: probable histone H2A variant 3 [K11251]
* HTA12 (125216356): histone H2A [K11251]
* 125218534: probable histone H2A variant 3 [K11251]
* HTA7 (125218665): histone H2A.1 [K11251]
* 125198127: probable histone H2A variant 3 [K11251]
* 125211586: probable histone H2A.3 [K11251]
* 125219239: histone H2AX-like [K11251]
* 125211888: probable histone H2A variant 3 [K11251]
* 125201534: probable histone H2A.1 [K11251]
* 125203250: probable histone H2A.1 [K11251]
* 125203454: histone H2A-like [K11251]
* 125203835: histone H2AX [K11251]
* 125224218: histone H2A-like [K11251]
* ARP6 (125191159): actin-related protein 6 [K11662]
* 125191144: SWR1 complex subunit 6-like isoform X1 [K11663]
* SEF (125207671): SWR1 complex subunit 6 [K11663]
* 125213152: transcription-associated protein 1-like [K08874]
* 125193588: protein MRG1-like isoform X1 [K11339]
* 125201405: protein MRG1 isoform X1 [K11339]
* 125222393: enhancer of polycomb-like protein 1 [K11322]
* 125194103: chromatin modification-related protein eaf6-like [K11344]
* 125223380: chromatin modification-related protein MEAF6-like [K11344]
